Pyridoxal 5'-phosphate biosynthesis in Batrachochytrium dendrobatidis JAM81

Class: Cofactor biosynthesis. Proteins placed by automatic annotation (unreviewed entries).

Member: pyridoxal 5'-phosphate synthase (glutamine hydrolyzing) (EC 4.3.3.6). Genes: BATDEDRAFT_19038 (F4NXN4)
  aldehydo-D-ribose 5-phosphate + D-glyceraldehyde 3-phosphate + L-glutamine = pyridoxal 5'-phosphate + L-glutamate + phosphate + 3 H2O + H(+) [RHEA:31507]
